# Purine metabolism - Kaistella haifensis
KEGG pathway khi00230
Organism: Kaistella haifensis (Prokaryotes > Bacteria > Bacteroidota > Kaistella)
Derived from the reference map by orthology, which does not show that the pathway is active here.
Class: Metabolism > Nucleotide metabolism

## De novo purine biosynthesis, PRPP + glutamine => IMP (module M00048, complete in this genome)
(1) 5-Phospho-alpha-D-ribose 1-diphosphate + L-Glutamine => 5-Phosphoribosylamine. 5-Phosphoribosylamine + Diphosphate + L-Glutamate <=> L-Glutamine + 5-Phospho-alpha-D-ribose 1-diphosphate + H2O (R01072, EC 2.4.2.14). Catalysed by amidophosphoribosyltransferase: EG338_08900.
(2) 5-Phosphoribosylamine => 5'-Phosphoribosylglycinamide. ATP + 5-Phosphoribosylamine + Glycine <=> ADP + Orthophosphate + 5'-Phosphoribosylglycinamide (R04144, EC 6.3.4.13). Catalysed by phosphoribosylamine---glycine ligase: purD (EG338_07845).
(3) 5'-Phosphoribosylglycinamide => 5'-Phosphoribosyl-N-formylglycinamide. 10-Formyltetrahydrofolate + 5'-Phosphoribosylglycinamide <=> Tetrahydrofolate + 5'-Phosphoribosyl-N-formylglycinamide (R04325, EC 2.1.2.2). Catalysed by phosphoribosylglycinamide formyltransferase 1: purN (EG338_07835).
(4) 5'-Phosphoribosyl-N-formylglycinamide => 2-(Formamido)-N1-(5'-phosphoribosyl)acetamidine. ATP + 5'-Phosphoribosyl-N-formylglycinamide + L-Glutamine + H2O <=> ADP + Orthophosphate + 2-(Formamido)-N1-(5'-phosphoribosyl)acetamidine + L-Glutamate (R04463, EC 6.3.5.3). Catalysed by phosphoribosylformylglycinamidine synthase: EG338_08880.
(5) 2-(Formamido)-N1-(5'-phosphoribosyl)acetamidine => Aminoimidazole ribotide. ATP + 2-(Formamido)-N1-(5'-phosphoribosyl)acetamidine <=> ADP + Orthophosphate + Aminoimidazole ribotide (R04208, EC 6.3.3.1). Catalysed by phosphoribosylformylglycinamidine cyclo-ligase: EG338_07830.
(6) Aminoimidazole ribotide => 5-Carboxyamino-1-(5-phospho-D-ribosyl)imidazole. ATP + Aminoimidazole ribotide + HCO3- <=> ADP + Orthophosphate + 5-Carboxyamino-1-(5-phospho-D-ribosyl)imidazole (R07404, EC 6.3.4.18). Catalysed by 5-(carboxyamino)imidazole ribonucleotide synthase: EG338_13135.
(7) 5-Carboxyamino-1-(5-phospho-D-ribosyl)imidazole <=> 1-(5-Phospho-D-ribosyl)-5-amino-4-imidazolecarboxylate (R07405, EC 5.4.99.18). Catalysed by 5-(carboxyamino)imidazole ribonucleotide mutase: purE (EG338_13130).
(8) 1-(5-Phospho-D-ribosyl)-5-amino-4-imidazolecarboxylate <=> 1-(5'-Phosphoribosyl)-5-amino-4-(N-succinocarboxamide)-imidazole. ATP + 1-(5-Phospho-D-ribosyl)-5-amino-4-imidazolecarboxylate + L-Aspartate <=> ADP + Orthophosphate + 1-(5'-Phosphoribosyl)-5-amino-4-(N-succinocarboxamide)-imidazole (R04591, EC 6.3.2.6). Catalysed by phosphoribosylaminoimidazole-succinocarboxamide synthase: EG338_08895.
(9) 1-(5'-Phosphoribosyl)-5-amino-4-(N-succinocarboxamide)-imidazole <=> 1-(5'-Phosphoribosyl)-5-amino-4-imidazolecarboxamide. 1-(5'-Phosphoribosyl)-5-amino-4-(N-succinocarboxamide)-imidazole <=> Fumarate + 1-(5'-Phosphoribosyl)-5-amino-4-imidazolecarboxamide (R04559, EC 4.3.2.2). Catalysed by adenylosuccinate lyase: EG338_08875.
(10) 1-(5'-Phosphoribosyl)-5-amino-4-imidazolecarboxamide => 1-(5'-Phosphoribosyl)-5-formamido-4-imidazolecarboxamide. 10-Formyltetrahydrofolate + 1-(5'-Phosphoribosyl)-5-amino-4-imidazolecarboxamide <=> Tetrahydrofolate + 1-(5'-Phosphoribosyl)-5-formamido-4-imidazolecarboxamide (R04560, EC 2.1.2.3). Catalysed by phosphoribosylaminoimidazolecarboxamide formyltransferase / IMP cyclohydrolase: purH (EG338_07840).
(11) 1-(5'-Phosphoribosyl)-5-formamido-4-imidazolecarboxamide <=> IMP. IMP + H2O <=> 1-(5'-Phosphoribosyl)-5-formamido-4-imidazolecarboxamide (R01127, EC 3.5.4.10). Catalysed by phosphoribosylaminoimidazolecarboxamide formyltransferase / IMP cyclohydrolase: purH.

## Guanine ribonucleotide biosynthesis, IMP => GDP,GTP (module M00050, complete in this genome)
(1) IMP => Xanthosine 5'-phosphate. IMP + NAD+ + H2O <=> Xanthosine 5'-phosphate + NADH + H+ (R01130, EC 1.1.1.205). Catalysed by IMP dehydrogenase: guaB (EG338_01405).
(2) Xanthosine 5'-phosphate => GMP. ATP + Xanthosine 5'-phosphate + Ammonia <=> AMP + Diphosphate + GMP (R01230, EC 6.3.5.2). Catalysed by GMP synthase (glutamine-hydrolysing): EG338_07850. Alternatively: ATP + Xanthosine 5'-phosphate + L-Glutamine + H2O <=> AMP + Diphosphate + GMP + L-Glutamate (R01231, EC 6.3.5.2). Catalysed by GMP synthase (glutamine-hydrolysing): EG338_07850.
(3) GMP <=> GDP. ATP + GMP <=> ADP + GDP (R00332, EC 2.7.4.8). Catalysed by guanylate kinase: EG338_06045.
(4) GDP <=> GTP. ATP + GDP <=> ADP + GTP (R00330, EC 2.7.4.6). Catalysed by nucleoside-diphosphate kinase: EG338_09385.

## Adenine ribonucleotide biosynthesis, IMP => ADP,ATP (module M00049, complete in this genome)
(1) IMP => N6-(1,2-Dicarboxyethyl)-AMP. GTP + IMP + L-Aspartate <=> GDP + Orthophosphate + N6-(1,2-Dicarboxyethyl)-AMP (R01135, EC 6.3.4.4). Catalysed by adenylosuccinate synthase: EG338_08060.
(2) N6-(1,2-Dicarboxyethyl)-AMP => AMP. N6-(1,2-Dicarboxyethyl)-AMP <=> Fumarate + AMP (R01083, EC 4.3.2.2). Catalysed by adenylosuccinate lyase: EG338_08875.
(3) AMP <=> ADP. ATP + AMP <=> 2 ADP (R00127, EC 2.7.4.3). Catalysed by adenylate kinase: EG338_08050.
(4) ADP <=> ATP. ATP + NDP <=> ADP + Nucleoside triphosphate (R00331, EC 2.7.4.6). Catalysed by nucleoside-diphosphate kinase: EG338_09385.

## Deoxyribonucleotide biosynthesis, ADP/GDP/CDP/UDP => dATP/dGTP/dCTP/dUTP (module M00053, complete in this genome)
(1) ADP => dADP. dADP + Thioredoxin disulfide + H2O <=> Thioredoxin + ADP (R02017, EC 1.17.4.1). Catalysed by ribonucleoside-diphosphate reductase alpha chain: EG338_07010; ribonucleoside-diphosphate reductase beta chain: EG338_07005.
(2) dADP <=> dATP. ATP + dADP <=> ADP + dATP (R01137, EC 2.7.4.6). Catalysed by nucleoside-diphosphate kinase: EG338_09385.
(3) New starting compound: GDP => dGDP. dGDP + Thioredoxin disulfide + H2O <=> GDP + Thioredoxin (R02019, EC 1.17.4.1). Catalysed by ribonucleoside-diphosphate reductase alpha chain: EG338_07010; ribonucleoside-diphosphate reductase beta chain: EG338_07005.
(4) dGDP <=> dGTP. ATP + dGDP <=> ADP + dGTP (R01857, EC 2.7.4.6). Catalysed by nucleoside-diphosphate kinase: EG338_09385.
(5) New starting compound: CDP => dCDP. dCDP + Thioredoxin disulfide + H2O <=> Thioredoxin + CDP (R02024, EC 1.17.4.1). Catalysed by ribonucleoside-diphosphate reductase alpha chain: EG338_07010; ribonucleoside-diphosphate reductase beta chain: EG338_07005.
(6) dCDP => dCTP. ATP + dCDP <=> ADP + dCTP (R02326, EC 2.7.4.6). Catalysed by nucleoside-diphosphate kinase: EG338_09385.
(7) New starting compound: UDP => dUDP. dUDP + Thioredoxin disulfide + H2O <=> Thioredoxin + UDP (R02018, EC 1.17.4.1). Catalysed by ribonucleoside-diphosphate reductase alpha chain: EG338_07010; ribonucleoside-diphosphate reductase beta chain: EG338_07005.
(8) dUDP => dUTP. ATP + dUDP <=> ADP + dUTP (R02331, EC 2.7.4.6). Catalysed by nucleoside-diphosphate kinase: EG338_09385.

## Guanine ribonucleotide degradation, GMP => Urate (module M00959, partly present)
(1) GMP => Guanosine. GMP + H2O <=> Guanosine + Orthophosphate (R01227, EC 3.1.3.5). Catalysed by 5'-nucleotidase: EG338_07230; 5'/3'-nucleotidase: surE (EG338_03525).
(2) Guanosine <=> Guanine. Guanosine + Orthophosphate <=> Guanine + alpha-D-Ribose 1-phosphate (R02147, EC 2.4.2.1). Catalysed by purine-nucleoside phosphorylase: EG338_01245; purine-nucleoside phosphorylase: deoD (EG338_05270).
(3) Guanine => Xanthine. Reaction R01676. No gene is listed for this step.
(4) Xanthine => Urate. Reaction R02103 or R02107. No gene is listed for this step.

## Further reactions
IMP => Inosine. IMP + H2O <=> Inosine + Orthophosphate (R01126, EC 3.1.3.5). Catalysed by 5'-nucleotidase: EG338_07230; 5'/3'-nucleotidase: surE.
AMP => Adenosine. AMP + H2O <=> Adenosine + Orthophosphate (R00183, EC 3.1.3.5). Catalysed by 5'-nucleotidase: EG338_07230; 5'/3'-nucleotidase: surE.
Inosine <=> Hypoxanthine. Inosine + Orthophosphate <=> Hypoxanthine + alpha-D-Ribose 1-phosphate (R01863, EC 2.4.2.1). Catalysed by purine-nucleoside phosphorylase: EG338_01245; purine-nucleoside phosphorylase: deoD.
D-Ribose 5-phosphate => 5-Phospho-alpha-D-ribose 1-diphosphate. ATP + D-Ribose 5-phosphate <=> AMP + 5-Phospho-alpha-D-ribose 1-diphosphate (R01049, EC 2.7.6.1). Catalysed by ribose-phosphate pyrophosphokinase: EG338_03445.
1-(5'-Phosphoribosyl)-5-amino-4-imidazolecarboxamide <=> 5-Amino-4-imidazolecarboxyamide. 1-(5'-Phosphoribosyl)-5-amino-4-imidazolecarboxamide + Diphosphate <=> 5-Amino-4-imidazolecarboxyamide + 5-Phospho-alpha-D-ribose 1-diphosphate (R04378, EC 2.4.2.7). Catalysed by adenine phosphoribosyltransferase: EG338_02745.
Hypoxanthine => IMP. IMP + Diphosphate <=> Hypoxanthine + 5-Phospho-alpha-D-ribose 1-diphosphate (R01132, EC 2.4.2.8). Catalysed by hypoxanthine phosphoribosyltransferase: EG338_08055.
Adenine <=> Deoxyadenosine. Deoxyadenosine + Orthophosphate <=> Adenine + 2-Deoxy-D-ribose 1-phosphate (R02557, EC 2.4.2.1). Catalysed by purine-nucleoside phosphorylase: EG338_01245; purine-nucleoside phosphorylase: deoD.
Deoxyadenosine => dAMP. ATP + Deoxyadenosine <=> ADP + dAMP (R02089, EC 2.7.1.76). Catalysed by deoxyadenosine/deoxycytidine kinase: EG338_11725.
dAMP <=> dADP. ATP + dAMP <=> ADP + dADP (R01547, EC 2.7.4.3). Catalysed by adenylate kinase: EG338_08050.
dAMP <=> Deoxyadenosine. dAMP + H2O <=> Deoxyadenosine + Orthophosphate (R02088, EC 3.1.3.5). Catalysed by 5'-nucleotidase: EG338_07230; 5'/3'-nucleotidase: surE.
Deoxyinosine <=> Hypoxanthine. Deoxyinosine + Orthophosphate <=> Hypoxanthine + 2-Deoxy-D-ribose 1-phosphate (R02748, EC 2.4.2.1). Catalysed by purine-nucleoside phosphorylase: EG338_01245; purine-nucleoside phosphorylase: deoD.
AMP <=> Adenine. AMP + Diphosphate <=> Adenine + 5-Phospho-alpha-D-ribose 1-diphosphate (R00190, EC 2.4.2.7). Catalysed by adenine phosphoribosyltransferase: EG338_02745.
Adenosine <=> Adenine. Adenosine + Orthophosphate <=> Adenine + alpha-D-Ribose 1-phosphate (R01561, EC 2.4.2.1). Catalysed by purine-nucleoside phosphorylase: EG338_01245; purine-nucleoside phosphorylase: deoD.
Xanthine => Xanthosine 5'-phosphate. Xanthosine 5'-phosphate + Diphosphate <=> Xanthine + 5-Phospho-alpha-D-ribose 1-diphosphate (R02142, EC 2.4.2.8). Catalysed by hypoxanthine phosphoribosyltransferase: EG338_08055.
Xanthosine 5'-phosphate => Xanthosine. Xanthosine 5'-phosphate + H2O <=> Xanthosine + Orthophosphate (R02719, EC 3.1.3.5). Catalysed by 5'-nucleotidase: EG338_07230; 5'/3'-nucleotidase: surE.
Xanthosine <=> Xanthine. Xanthosine + Orthophosphate <=> Xanthine + alpha-D-Ribose 1-phosphate (R02297, EC 2.4.2.1). Catalysed by purine-nucleoside phosphorylase: EG338_01245; purine-nucleoside phosphorylase: deoD.
GMP => IMP. IMP + Ammonia + NADP+ <=> GMP + NADPH + H+ (R01134, EC 1.7.1.7). Catalysed by GMP reductase: EG338_03530.
Guanine => GMP. GMP + Diphosphate <=> Guanine + 5-Phospho-alpha-D-ribose 1-diphosphate (R01229, EC 2.4.2.8). Catalysed by hypoxanthine phosphoribosyltransferase: EG338_08055.
dGTP => dGMP. dGTP + H2O <=> dGMP + Diphosphate (R01855, EC 3.6.1.-). Catalysed by XTP/dITP diphosphohydrolase: rdgB (EG338_11880).
dGMP <=> Deoxyguanosine. dGMP + H2O <=> Deoxyguanosine + Orthophosphate (R01968, EC 3.1.3.5). Catalysed by 5'-nucleotidase: EG338_07230; 5'/3'-nucleotidase: surE.
dGMP <=> dGDP. ATP + dGMP <=> ADP + dGDP (R02090, EC 2.7.4.8). Catalysed by guanylate kinase: EG338_06045.
N6-Succino-2-amino-2'-deoxyadenylate => dZMP. N6-Succino-2-amino-2'-deoxyadenylate <=> dZMP + Fumarate (R12851, EC 4.3.2.2). Catalysed by adenylosuccinate lyase: EG338_08875.
dZMP => dZDP. dZMP + ATP <=> dZDP + ADP (R12852, EC 2.7.4.8). Catalysed by guanylate kinase: EG338_06045.
dZDP => dZTP. dZDP + ATP <=> dZTP + ADP (R12853, EC 2.7.4.6). Catalysed by nucleoside-diphosphate kinase: EG338_09385.
Deoxyguanosine <=> Guanine. Deoxyguanosine + Orthophosphate <=> Guanine + 2-Deoxy-D-ribose 1-phosphate (R01969, EC 2.4.2.1). Catalysed by purine-nucleoside phosphorylase: EG338_01245; purine-nucleoside phosphorylase: deoD.
GTP => Guanosine 3'-diphosphate 5'-triphosphate. ATP + GTP <=> AMP + Guanosine 3'-diphosphate 5'-triphosphate (R00429, EC 2.7.6.5). Catalysed by GTP diphosphokinase / guanosine-3',5'-bis(diphosphate) 3'-diphosphatase: EG338_11760.
Guanosine 3'-diphosphate 5'-triphosphate <=> Guanosine 3',5'-bis(diphosphate). Guanosine 3'-diphosphate 5'-triphosphate + H2O <=> Guanosine 3',5'-bis(diphosphate) + Orthophosphate (R03409, EC 3.6.1.11, 3.6.1.40). Catalysed by exopolyphosphatase / guanosine-5'-triphosphate,3'-diphosphate pyrophosphatase: EG338_00270.
Guanosine 3',5'-bis(diphosphate) <=> GDP. Guanosine 3',5'-bis(diphosphate) + H2O <=> GDP + Diphosphate (R00336, EC 3.1.7.2). Catalysed by GTP diphosphokinase / guanosine-3',5'-bis(diphosphate) 3'-diphosphatase: EG338_11760.
IDP <=> ITP. ATP + IDP <=> ADP + ITP (R00722, EC 2.7.4.6). Catalysed by nucleoside-diphosphate kinase: EG338_09385.
ITP => IMP. ITP + H2O <=> IMP + Diphosphate (R00720, EC 3.6.1.66). Catalysed by XTP/dITP diphosphohydrolase: rdgB.
alpha-D-Ribose 1-phosphate <=> D-Ribose 5-phosphate (R01057, EC 5.4.2.2). Catalysed by phosphoglucomutase: EG338_11305.
XTP => Xanthosine 5'-phosphate. XTP + H2O <=> Xanthosine 5'-phosphate + Diphosphate (R02720, EC 3.6.1.66). Catalysed by XTP/dITP diphosphohydrolase: rdgB.
dIDP <=> dITP. ATP + dIDP <=> ADP + dITP (R03530, EC 2.7.4.6). Catalysed by nucleoside-diphosphate kinase: EG338_09385.
dITP => 2'-Deoxyinosine 5'-phosphate. dITP + H2O <=> 2'-Deoxyinosine 5'-phosphate + Diphosphate (R03531, EC 3.6.1.66). Catalysed by XTP/dITP diphosphohydrolase: rdgB.
3'-AMP => Adenosine. 3'-AMP + H2O <=> Adenosine + Orthophosphate (R01562, EC 3.1.3.6). Catalysed by 5'/3'-nucleotidase: surE.
Guanosine 3'-phosphate => Guanosine. Guanosine 3'-phosphate + H2O <=> Guanosine + Orthophosphate (R02148, EC 3.1.3.6). Catalysed by 5'/3'-nucleotidase: surE.
Sulfate => Adenylyl sulfate. ATP + Sulfate <=> Diphosphate + Adenylyl sulfate (R00529, EC 2.7.7.4). Catalysed by sulfate adenylyltransferase subunit 1: EG338_08945; sulfate adenylyltransferase subunit 2: cysD (EG338_08950).

## Modules complete in this genome
De novo purine biosynthesis, PRPP + glutamine => IMP (M00048)
Adenine ribonucleotide biosynthesis, IMP => ADP,ATP (M00049)
Guanine ribonucleotide biosynthesis, IMP => GDP,GTP (M00050)
Deoxyribonucleotide biosynthesis, ADP/GDP/CDP/UDP => dATP/dGTP/dCTP/dUTP (M00053)
PRPP biosynthesis, ribose-5P => PRPP (M00005)
